Protein ubiquitination in Aspergillus sclerotialis

Class: Protein modification. Proteins placed by automatic annotation (unreviewed entries).

Other members. Genes: PHISCL_08577 (A0A3A2Z7K1), PHISCL_09055 (A0A3A2Z7K8), PHISCL_08239 (A0A3A2Z8I7), PHISCL_07867 (A0A3A2Z9I9), PHISCL_05406 (A0A3A2ZGF7), PHISCL_04486 (A0A3A2ZIV7), PHISCL_02096 (A0A3A2ZRB8), PHISCL_01624 (A0A3A2ZS82), PHISCL_00549 (A0A3A2ZVC8), PHISCL_04594 (A0A3A2ZYS2), PHISCL_04293 (A0A3A3A1Z6), PHISCL_01484 (A0A3A3A363), PHISCL_01878 (A0A3A3A712), PHISCL_01181 (A0A3A3AAT1)
